Organism: Methanogenium organophilum DSM 3596, genome GCF_026684035.1 (Euryarchaeota); 19 of 24 orthologous groups of one pathway present.

- CysG, Uroporphyrinogen-III C-methyltransferase (COG0007; EC 2.1.1.107): OU421_RS00730 (WP_268186660.1, 253 aa)
  uroporphyrinogen III + 2 S-adenosyl-L-methionine = precorrin-2 + 2 S-adenosyl-L-homocysteine + H(+)
- CobF, Precorrin-2 methylase (COG2243; EC 2.1.1.130): OU421_RS02370 (WP_268187004.1, 202 aa)
  precorrin-2 + S-adenosyl-L-methionine = precorrin-3A + S-adenosyl-L-homocysteine + H(+)
- CobJ, Precorrin-3B methylase (COG1010; EC 2.1.1.131): OU421_RS02355 (WP_268187000.1, 258 aa)
  precorrin-3B + S-adenosyl-L-methionine = precorrin-4 + S-adenosyl-L-homocysteine + 3 H(+)
- CobM, Precorrin-4 methylase (COG2875; EC 2.1.1.133;EC 2.1.1.271): OU421_RS02365 (WP_268187003.1, 238 aa)
  precorrin-4 + S-adenosyl-L-methionine = precorrin-5 + S-adenosyl-L-homocysteine; Co-precorrin-4 + S-adenosyl-L-methionine = Co-precorrin-5A + S-adenosyl-L-homocysteine + H(+)
- CobL, Precorrin-6B methylase 1 (COG2241; EC 2.1.1.132): OU421_RS02340 (WP_268186997.1, 193 aa)
  precorrin-6B + 2 S-adenosyl-L-methionine = precorrin-8X + 2 S-adenosyl-L-homocysteine + CO2 + 3 H(+)
- CobL, Precorrin-6B methylase 2 (COG2242; EC 2.1.1.132): OU421_RS02375 (WP_268187005.1, 175 aa), OU421_RS08365 (WP_268185643.1, 286 aa)
  precorrin-6B + 2 S-adenosyl-L-methionine = precorrin-8X + 2 S-adenosyl-L-homocysteine + CO2 + 3 H(+)
- CobH, Precorrin-8X methylmutase CbiC/CobH (COG2082; EC 5.4.99.61): OU421_RS02350 (WP_268186999.1, 210 aa)
  precorrin-8X + 3 H(+) = hydrogenobyrinate
- CobB, Cobyrinic acid a,c-diamide synthase (COG1797; EC 6.3.5.9;EC6.3.5.11): OU421_RS02400 (WP_268187010.1, 439 aa), OU421_RS12240 (WP_268186385.1, 459 aa)
  hydrogenobyrinate + 2 L-glutamine + 2 ATP + 2 H2O = hydrogenobyrinate a,c-diamide + 2 L-glutamate + 2 ADP + 2 phosphate + 2 H(+); cob(II)yrinate + 2 L-glutamine + 2 ATP + 2 H2O = cob(II)yrinate a,c diamide + 2 L-glutamate + 2 ADP + 2 phosphate + 2 H(+)
- CobN, Cobalamin biosynthesis protein CobN, Mg-chelatase (COG1429; EC 6.6.1.2): OU421_RS02395 (WP_268187009.1, 1683 aa)
  hydrogenobyrinate a,c-diamide + Co(2+) + ATP + H2O = cob(II)yrinate a,c diamide + ADP + phosphate + 5 H(+)
- BtuR, ATP:corrinoid adenosyltransferase (COG2109; EC 2.5.1.17): OU421_RS00415 (WP_268186599.1, 171 aa)
  (1) 2 cob(II)alamin + reduced [electron-transfer flavoprotein] + 2 ATP = 2 adenosylcob(III)alamin + 2 triphosphate + oxidized [electron-transfer flavoprotein] + 3 H(+). (2) 2 cob(II)yrinate a,c diamide + reduced [electron-transfer flavoprotein] + 2 ATP = 2 adenosylcob(III)yrinate a,c-diamide + 2 triphosphate + oxidized [electron-transfer flavoprotein] + 3 H(+)
- CobQ, Cobyric acid synthase (COG1492; EC 6.3.5.10): OU421_RS09920 (WP_268185940.1, 498 aa)
  adenosylcob(III)yrinate a,c-diamide + 4 L-glutamine + 4 ATP + 4 H2O = adenosylcob(III)yrate + 4 L-glutamate + 4 ADP + 4 phosphate + 4 H(+)
- CbiB, Cobalamin biosynthesis protein CobD/CbiB (COG1270; EC 6.3.1.10): OU421_RS06080 (WP_268187721.1, 307 aa)
  (1) (R)-1-aminopropan-2-yl phosphate + adenosylcob(III)yrate + ATP = adenosylcob(III)inamide phosphate + ADP + phosphate + H(+). (2) (R)-1-aminopropan-2-ol + adenosylcob(III)yrate + ATP = adenosylcob(III)inamide + ADP + phosphate + H(+)
- CobY, GTP:adenosylcobinamide-phosphate guanylyltransferase (COG2266; EC 2.7.7.62): OU421_RS10750 (WP_268186090.1, 199 aa)
  adenosylcob(III)inamide phosphate + GTP + H(+) = adenosylcob(III)inamide-GDP + diphosphate
- CobS, Cobalamin synthase CobS (adenosylcobinamide-GDP ribazoletransferase) (COG0368; EC 2.7.8.26): OU421_RS09085 (WP_268185782.1, 241 aa)
  (1) alpha-ribazole + adenosylcob(III)inamide-GDP = adenosylcob(III)alamin + GMP + H(+). (2) alpha-ribazole 5'-phosphate + adenosylcob(III)inamide-GDP = adenosylcob(III)alamin 5'-phosphate + GMP + H(+)
- SirB, Sirohydrochlorin ferrochelatase (COG2138; EC 4.99.1.3): OU421_RS12225 (WP_268186382.1, 135 aa)
  (1) Co-sirohydrochlorin + 2 H(+) = sirohydrochlorin + Co(2+). (2) Co-precorrin-2 + 3 H(+) = precorrin-2 + Co(2+)
- CbiG, Cobalt-precorrin 5A hydrolase (COG2073; EC 3.7.1.12): OU421_RS02360 (WP_268187002.1, 291 aa)
  Co-precorrin-5A + H2O = Co-precorrin-5B + acetaldehyde + H(+)
- CbiD, Cobalt-precorrin-5B methyltransferase (COG1903; EC 2.1.1.195): OU421_RS02345 (WP_268186998.1, 336 aa)
  Co-precorrin-5B + S-adenosyl-L-methionine = Co-precorrin-6A + S-adenosyl-L-homocysteine
- CobT, NaMN:DMB phosphoribosyltransferase (COG2038; EC 2.4.2.21): OU421_RS09075 (WP_268185781.1, 315 aa), OU421_RS09080 (WP_268187891.1, 336 aa)
  5,6-dimethylbenzimidazole + nicotinate beta-D-ribonucleotide = alpha-ribazole 5'-phosphate + nicotinate + H(+)
- CbiZ, Adenosylcobinamide hydrolase (COG1865; EC 3.5.1.90): OU421_RS04590 (WP_268187431.1, 376 aa), OU421_RS07915 (WP_268185539.1, 269 aa)
  adenosylcob(III)inamide + H2O = (R)-1-aminopropan-2-ol + adenosylcob(III)yrate
Not found in this genome: CobK (COG2099), CobT2 (COG4547), PduO (COG2096), CobU (COG2087), CbiK (COG4822)

Pathway or system: Cobalamine/B12 biosynthesis.
